L-valine biosynthesis in Cryptococcus deuterogattii R265

Class: Amino-acid biosynthesis. Proteins placed by automatic annotation (unreviewed entries).

Sub-pathway: L-valine from pyruvate
Step 1 of 4: acetolactate synthase (EC 2.2.1.6). Genes: CNBG_0302 (A0A095C3R0)
  2 pyruvate + H(+) = (2S)-2-acetolactate + CO2 [RHEA:25249]
Step 2 of 4: ketol-acid reductoisomerase (NADP(+)) (EC 1.1.1.86); ketol-acid reductoisomerase [NAD(P)(+)] (EC 1.1.1.383). Genes: CNBG_1816 (A0A095EEZ5)
  (2R)-2,3-dihydroxy-3-methylbutanoate + NADP(+) = (2S)-2-acetolactate + NADPH + H(+) [RHEA:22068]
  (2R,3R)-2,3-dihydroxy-3-methylpentanoate + NADP(+) = (S)-2-ethyl-2-hydroxy-3-oxobutanoate + NADPH + H(+) [RHEA:13493]
Step 3 of 4: dihydroxy-acid dehydratase (EC 4.2.1.9). Genes: CNBG_4375 (A0A095CE70)
  (2R)-2,3-dihydroxy-3-methylbutanoate = 3-methyl-2-oxobutanoate + H2O [RHEA:24809]
  (2R,3R)-2,3-dihydroxy-3-methylpentanoate = (S)-3-methyl-2-oxopentanoate + H2O [RHEA:27694]

Not placed at a step:
Other members. Genes: CNBG_5039 (A0A095DEH8)
